Organism: Aquilegia coerulea
Source: AcoeruleaCyc enzyme list, placed on PMN pathways by enzyme name (computationally predicted pathway/genome database)

Steps:
1. UDP-α-D-glucose => H2O + UDP-4-dehydro-6-deoxy-α-D-glucose (EC 4.2.1.76)
   enzyme: UDP-glucose 4,6-dehydratase, encoded by Aqcoe7G338100, Aqcoe0724s0001, Aqcoe1G209100
2. UDP-4-dehydro-6-deoxy-α-D-glucose <=> UDP-4-dehydro-β-L-rhamnose (EC 5.1.3)
   enzyme: UDP-4-dehydro-6-deoxy-alpha-D-glucose 3,5-epimerase, encoded by Aqcoe7G052000, Aqcoe7G338100, Aqcoe0724s0001, Aqcoe1G209100
3. UDP-4-dehydro-β-L-rhamnose + NADPH + H+ => UDP-β-L-rhamnose + NADP+ (EC 1.1.1)
   enzyme: UDP-4-keto-rhamnose-4-keto-reductase, encoded by Aqcoe7G052000, Aqcoe7G338100, Aqcoe0724s0001, Aqcoe1G209100

Genes (4): Aqcoe7G338100, Aqcoe0724s0001, Aqcoe1G209100, Aqcoe7G052000

Pathway name: UDP-β-L-rhamnose biosynthesis

Identifier: PWY-3261
Synonyms: UDP-L-rhamnose biosynthesis
Pathway class: UDP-sugar Biosynthesis
Part of: UDP-sugars interconversion
Evidence in the reference record: computational

Summary (from the reference record of this pathway):
General Information: L-Rhamnose is a component of the plant cell wall pectic polysaccharides rhamnogalacturonan I and rhamnogalacturonan II and is also present in diverse secondary metabolites incliding anthocyanins, flavonoids and triterpenoids. Rhamnosyl transferases have been shown to utilize UDP-β-L-rhamnose as the donor substrate [PMID 1939145, 15020741], although in mung bean (Vigna radiata), both dTDP-β-L-Rhamnose and UDP-β-L-rhamnose were reported to act as sugar donors for the rhamnosylation of flavonoids [PMID 13864832]. In general UDP-D-glucose is used in plants rather than dTDP-D-glucose as a precursor in the de novo synthesis of L-rhamnose. Pathway Characteristics: Although the biosynthesis of UDP-L-rhamnose from UDP-D-glucose in Arabidopsis is thought to occur in one step through trifunctional enzymes (see reaction UDP-α-D-glucose + NADPH + H+ = UDP-L-rhamnose + NADP+ + H2O) [PMID 11554483], a second route has been postulated which presumes two enzymatic steps: first the conversion of UDP-D-glucose into UDP-4-keto-6-deoxy-L-mannose via an unidentified UDP-D-glucose-4,6-dehydratase followed by a final conversion to UDP-L-rhamnose via NRS/ER, an enzyme which has been shown to be able to catalyse in vitro the conversion of UDP-4-keto-6-deoxy-L-mannose into UDP-L-rhamnose [PMID 15020741]. To date RHM1 (a paralog of MUM4 which has been postulated to have the trifunctional activity mention hereabove) has been shown to possess a dehydratase domain that can catalyze the conversion of UDP-D-glucose into the reaction intermediate UDP-4-dehydro-6-deoxy-D-glucose; the enzyme could not however be fully expressed in E. coli [PMID 16766693].
